D-glucarate degradation in Halosaccharopolyspora lacisalsi

Class: Carbohydrate acid metabolism. Proteins placed by automatic annotation (unreviewed entries).

Sub-pathway: 2,5-dioxopentanoate from D-glucarate
Step 2 of 2: 5-dehydro-4-deoxyglucarate dehydratase (EC 4.2.1.41). Genes: FHX42_003792 (A0A839E1K4)
  5-dehydro-4-deoxy-D-glucarate + H(+) = 2,5-dioxopentanoate + CO2 + H2O [RHEA:24608]
